A KEGG organism pathway
Organism: Bacillus sp. Y1 (Prokaryotes > Bacteria > Bacilli > Bacillus)
Projected from a reference pathway through KEGG orthologs, so not all of it need apply to this organism.

Reactions
- 1-Hydroxymethylnaphthalene => 1-Naphthaldehyde. 1-Hydroxymethylnaphthalene + NAD+ <=> 1-Naphthaldehyde + NADH + H+ (R06917, EC 1.1.1.1). Catalysed by S-(hydroxymethyl)glutathione dehydrogenase / alcohol dehydrogenase: DOE78_06870, DOE78_21720; acetaldehyde dehydrogenase / alcohol dehydrogenase: DOE78_01175.
- (2-Naphthyl)methanol => 2-Naphthaldehyde. (2-Naphthyl)methanol + NAD+ <=> 2-Naphthaldehyde + NADH + H+ (R06927, EC 1.1.1.1). Catalysed by S-(hydroxymethyl)glutathione dehydrogenase / alcohol dehydrogenase: DOE78_06870, DOE78_21720; acetaldehyde dehydrogenase / alcohol dehydrogenase: DOE78_01175.

This pathway is Naphthalene degradation - Bacillus sp. Y1.
KEGG pathway bacq00626
Class: Metabolism > Xenobiotics biodegradation and metabolism
